UDP-alpha-D-glucuronate biosynthesis in Marinobacter adhaerens HP15

Class: Nucleotide-sugar biosynthesis. Proteins placed by automatic annotation (unreviewed entries).

Sub-pathway: UDP-alpha-D-glucuronate from UDP-alpha-D-glucose
Step 1 of 1: UDP-glucose 6-dehydrogenase (EC 1.1.1.22). Genes: ugd (HP15_2385, E4PH46), udg (HP15_2047, E4PRA2)
  UDP-alpha-D-glucose + 2 NAD(+) + H2O = UDP-alpha-D-glucuronate + 2 NADH + 3 H(+) [RHEA:23596]
